A KEGG organism pathway
Organism: Pullulanibacillus sp. KACC 23026 (Prokaryotes > Bacteria > Bacilli > Pullulanibacillus)
Genes are placed on KEGG's reference pathway by orthology. The organism may not use every step.

Reaction sequence 1:
Step 1: Acetyl-CoA + Oxaloacetate <=> Citrate. Citrate + CoA <=> Acetyl-CoA + H2O + Oxaloacetate (R00351, EC 2.3.3.1, 2.3.3.5). Catalysed by citrate synthase: citZ (PU629_05940), PU629_11965, mmgD (PU629_16670).
Step 2: Citrate <=> Isocitrate. Citrate <=> cis-Aconitate + H2O (R01325, EC 4.2.1.3). Catalysed by aconitate hydratase: acnA (PU629_12135). Then: Isocitrate <=> cis-Aconitate + H2O (R01900, EC 4.2.1.3). Catalysed by aconitate hydratase: acnA. Alternatively: Citrate <=> Isocitrate (R01324, EC 4.2.1.3). Catalysed by aconitate hydratase: acnA.
Step 3: Isocitrate => 2-Oxoglutarate. Isocitrate + NADP+ <=> Oxalosuccinate + NADPH + H+ (R01899, EC 1.1.1.42). Catalysed by isocitrate dehydrogenase: icd (PU629_05945). Then: Oxalosuccinate <=> 2-Oxoglutarate + CO2 (R00268, EC 1.1.1.42). Catalysed by isocitrate dehydrogenase: icd. Alternatively: Isocitrate + NADP+ <=> 2-Oxoglutarate + CO2 + NADPH + H+ (R00267, EC 1.1.1.42). Catalysed by isocitrate dehydrogenase: icd.
Step 4: 2-Oxoglutarate + Enzyme N6-(lipoyl)lysine => [Dihydrolipoyllysine-residue succinyltransferase] S-succinyldihydrolipoyllysine. 2-Oxoglutarate + Thiamin diphosphate <=> 3-Carboxy-1-hydroxypropyl-ThPP + CO2 (R00621, EC 1.2.4.2). Catalysed by 2-oxoglutarate dehydrogenase E1 component: PU629_07005. Then: 3-Carboxy-1-hydroxypropyl-ThPP + Enzyme N6-(lipoyl)lysine <=> [Dihydrolipoyllysine-residue succinyltransferase] S-succinyldihydrolipoyllysine + Thiamin diphosphate (R03316, EC 1.2.4.2). Catalysed by 2-oxoglutarate dehydrogenase E1 component: PU629_07005. Alternatively: 2-Oxoglutarate + Enzyme N6-(lipoyl)lysine <=> [Dihydrolipoyllysine-residue succinyltransferase] S-succinyldihydrolipoyllysine + CO2 (R01700, EC 1.2.4.2). Catalysed by 2-oxoglutarate dehydrogenase E1 component: PU629_07005.
Step 5: [Dihydrolipoyllysine-residue succinyltransferase] S-succinyldihydrolipoyllysine <=> Succinyl-CoA + Enzyme N6-(dihydrolipoyl)lysine. Succinyl-CoA + Enzyme N6-(dihydrolipoyl)lysine <=> CoA + [Dihydrolipoyllysine-residue succinyltransferase] S-succinyldihydrolipoyllysine (R02570, EC 2.3.1.61). Catalysed by 2-oxoglutarate dehydrogenase E2 component (dihydrolipoamide succinyltransferase): odhB (PU629_07010).
Step 6: Enzyme N6-(dihydrolipoyl)lysine <=> Enzyme N6-(lipoyl)lysine. Enzyme N6-(dihydrolipoyl)lysine + NAD+ <=> Enzyme N6-(lipoyl)lysine + NADH + H+ (R07618, EC 1.8.1.4). Catalysed by dihydrolipoyl dehydrogenase: lpdA (PU629_08225), lpdA (PU629_11245), lpdA (PU629_16615).
Step 7: Succinyl-CoA <=> Succinate. ATP + Succinate + CoA <=> ADP + Orthophosphate + Succinyl-CoA (R00405, EC 6.2.1.5). Catalysed by succinyl-CoA synthetase alpha subunit: sucD (PU629_15760); succinyl-CoA synthetase beta subunit: sucC (PU629_15765). Alternatively: Succinyl-CoA + Acetate <=> Acetyl-CoA + Succinate (R10343, EC 2.8.3.18). Catalysed by succinyl-CoA:acetate CoA-transferase: PU629_00605, PU629_04060.
Step 8: Succinate <=> Fumarate. Quinone + Succinate <=> Hydroquinone + Fumarate (R02164, EC 1.3.5.1). Catalysed by succinate dehydrogenase flavoprotein subunit: sdhA (PU629_06155); succinate dehydrogenase iron-sulfur subunit: sdhB (PU629_06160); succinate dehydrogenase cytochrome b subunit: PU629_06150.
Step 9: Fumarate <=> (S)-Malate. (S)-Malate <=> Fumarate + H2O (R01082, EC 4.2.1.2). Catalysed by fumarate hydratase, class II: fumC (PU629_05360).
Step 10: (S)-Malate => Oxaloacetate. (S)-Malate + Quinone <=> Oxaloacetate + Hydroquinone (R00361, EC 1.1.5.4). Catalysed by malate dehydrogenase (quinone): PU629_10975.

Reaction sequence 2:
Step 1: Pyruvate + Thiamin diphosphate => 2-(alpha-Hydroxyethyl)thiamine diphosphate. Pyruvate + Thiamin diphosphate <=> 2-(alpha-Hydroxyethyl)thiamine diphosphate + CO2 (R00014, EC 1.2.4.1). Catalysed by pyruvate dehydrogenase E1 component subunit alpha: pdhA (PU629_16630); pyruvate dehydrogenase E1 component subunit beta: PU629_16625.
Step 2: 2-(alpha-Hydroxyethyl)thiamine diphosphate + Enzyme N6-(lipoyl)lysine <=> [Dihydrolipoyllysine-residue acetyltransferase] S-acetyldihydrolipoyllysine + Thiamin diphosphate (R03270, EC 1.2.4.1). Catalysed by pyruvate dehydrogenase E1 component subunit alpha: pdhA; pyruvate dehydrogenase E1 component subunit beta: PU629_16625.
Step 3: [Dihydrolipoyllysine-residue acetyltransferase] S-acetyldihydrolipoyllysine <=> Acetyl-CoA + Enzyme N6-(dihydrolipoyl)lysine. Acetyl-CoA + Enzyme N6-(dihydrolipoyl)lysine <=> CoA + [Dihydrolipoyllysine-residue acetyltransferase] S-acetyldihydrolipoyllysine (R02569, EC 2.3.1.12). Catalysed by pyruvate dehydrogenase E2 component (dihydrolipoyllysine-residue acetyltransferase): PU629_11240, PU629_16620.
  Alternative to steps 1-3: Pyruvate => Acetyl-CoA. Pyruvate + CoA + NAD+ <=> Acetyl-CoA + CO2 + NADH + H+ (R00209, EC 1.2.1.104). Catalysed by pyruvate dehydrogenase E1 component subunit alpha: pdhA; pyruvate dehydrogenase E1 component subunit beta: PU629_16625; dihydrolipoyl dehydrogenase: lpdA; pyruvate dehydrogenase E2 component (dihydrolipoyllysine-residue acetyltransferase): PU629_11240, PU629_16620.
Step 4: Enzyme N6-(dihydrolipoyl)lysine <=> Enzyme N6-(lipoyl)lysine. Reaction R07618 (lpdA), as in step 6 of reaction sequence 1.

Further reactions:
  Oxaloacetate => Phosphoenolpyruvate. ATP + Oxaloacetate <=> ADP + Phosphoenolpyruvate + CO2 (R00341, EC 4.1.1.49). Catalysed by phosphoenolpyruvate carboxykinase (ATP): pckA (PU629_05610).

The pathway described above: Citrate cycle (TCA cycle) - Pullulanibacillus sp. KACC 23026
KEGG pathway puk00020
Class: Metabolism > Carbohydrate metabolism

The citrate cycle (TCA cycle, Krebs cycle) is an important aerobic pathway for the final steps of the oxidation of carbohydrates and fatty acids. The cycle starts with acetyl-CoA, the activated form of acetate, derived from glycolysis and pyruvate oxidation for carbohydrates and from beta oxidation of fatty acids. The two-carbon acetyl group in acetyl-CoA is transferred to the four-carbon compound of oxaloacetate to form the six-carbon compound of citrate. In a series of reactions two carbons in citrate are oxidized to CO2 and the reaction pathway supplies NADH for use in the oxidative phosphorylation and other metabolic processes. The pathway also supplies important precursor metabolites including 2-oxoglutarate. At the end of the cycle the remaining four-carbon part is transformed back to oxaloacetate. According to the genome sequence data, many organisms seem to lack genes for the full cycle, but contain genes for specific segments.

Modules complete in this genome:
  Citrate cycle, first carbon oxidation, oxaloacetate => 2-oxoglutarate (M00010)
  Citrate cycle, second carbon oxidation, 2-oxoglutarate => oxaloacetate (M00011)
  Gluconeogenesis, oxaloacetate => fructose-6P (M00003)
  Citrate cycle (TCA cycle, Krebs cycle) (M00009)
  Pyruvate oxidation, pyruvate => acetyl-CoA (M00307)
  Methylcitrate cycle (M00982)
